Organism: Rubritalea profundi. Proteins placed by automatic annotation (unreviewed entries).

Sub-pathway: heme O from protoheme
Step 1 of 1: heme o synthase (EC 2.5.1.141). Genes: ctaB (BSZ32_10280, A0A2S7U1F8)
  heme b + (2E,6E)-farnesyl diphosphate + H2O = Fe(II)-heme o + diphosphate [RHEA:28070]

Pathway: heme O biosynthesis (porphyrin-containing compound metabolism) in Rubritalea profundi.
